MapMan bin: Secondary metabolism > terpenoids > terpene biosynthesis > mono-/sesquiterpene-/diterpene synthase
Species: Secale cereale
Database: MapMan bin assignment (PLAZA 5.0)
Identifier: 9.1.4.2
Parent bin: Secondary metabolism > terpenoids > terpene biosynthesis

Genes assigned to this bin (54):
- GWHGASIY000474
- GWHGASIY000475
- GWHGASIY006905
- GWHGASIY006929
- GWHGASIY006930
- GWHGASIY006933
- GWHGASIY006942
- GWHGASIY006945
- GWHGASIY006948
- GWHGASIY009784
- GWHGASIY010505
- GWHGASIY010510
- GWHGASIY010912
- GWHGASIY012153
- GWHGASIY012325
- GWHGASIY012528
- GWHGASIY013179
- GWHGASIY013182
- GWHGASIY013184
- GWHGASIY013185
- GWHGASIY013186
- GWHGASIY017245
- GWHGASIY023252
- GWHGASIY023253
- GWHGASIY023254
- GWHGASIY024308
- GWHGASIY024647
- GWHGASIY024649
- GWHGASIY029723
- GWHGASIY030693
- GWHGASIY030694
- GWHGASIY031761
- GWHGASIY035604
- GWHGASIY035607
- GWHGASIY035608
- GWHGASIY038109
- GWHGASIY040485
- GWHGASIY041084
- GWHGASIY041418
- GWHGASIY041612
- GWHGASIY041613
- GWHGASIY041614
- GWHGASIY041621
- GWHGASIY041623
- GWHGASIY041891
- GWHGASIY041892
- GWHGASIY041975
- GWHGASIY041981
- GWHGASIY041986
- GWHGASIY041987
- GWHGASIY041991
- GWHGASIY042001
- GWHGASIY042609
- GWHGASIY043712
